Organism: Marchantia polymorpha
Source: MapMan bin assignment (PLAZA 5.0)

Plant sterol pathway (14):
Mapoly0019s0004, Mapoly0024s0127, Mapoly0026s0030, Mapoly0041s0083, Mapoly0003s0192, Mapoly0190s0010, Mapoly0153s0024, Mapoly0022s0086, Mapoly0087s0033, Mapoly0072s0066, Mapoly0045s0151, Mapoly0015s0079, Mapoly0284s0002, Mapoly0103s0038

C4-demethylation complex (7):
Mapoly0001s0030, Mapoly0005s0236, Mapoly0019s0092, Mapoly0061s0089, Mapoly0066s0107, Mapoly0073s0047, Mapoly0135s0032

Glycosylation (1):
Mapoly0072s0049

Esterification (2):
Mapoly0052s0056 Mapoly0023s0070

Homeostasis (1):
Mapoly0014s0041

MapMan bin: Lipid metabolism > phytosterol biosynthesis
Identifier: 5.5
Parent bin: Lipid metabolism
Child terms with annotated genes: Lipid metabolism > phytosterol biosynthesis > plant sterol pathway (14); Lipid metabolism > phytosterol biosynthesis > phytosterol C4-demethylation complex (7); Lipid metabolism > phytosterol biosynthesis > phytosterol glycosylation (1); Lipid metabolism > phytosterol biosynthesis > phytosterol esterification (2); Lipid metabolism > phytosterol biosynthesis > phytosterol homeostasis (1)
